One subsystem of EMBL GEMs Adhaeribacter aquaticus DSM 16391, a genome-scale metabolic model of Adhaeribacter aquaticus DSM 16391: 26 reactions and 22 genes.
The model file names no subsystems; reactions are grouped by the subsystem or pathway that their identifiers have in BiGG, VMH, KEGG or MetaCyc, so a group may be only a fragment of its pathway.

1. Acetylornithine deacetylase, EC 3.5.1.16
   N2-Acetyl-L-ornithine + H2O → Acetate + Ornithine  (cytosol)
   Genes: WP_034256965.1

2. Ornithine carbamoyltransferase, EC 2.1.3.3
   Carbamoyl phosphate + Ornithine ⇌ L-Citrulline + H+ + Phosphate  (cytosol)
   Genes: WP_026464531.1

3. Argininosuccinate synthase, EC 6.3.4.5
   L-Aspartate + ATP + L-Citrulline → AMP + N(omega)-(L-Arginino)succinate + H+ + Diphosphate  (cytosol)
   Genes: WP_026464528.1 or WP_026464534.1

4. Argininosuccinate lyase, EC 4.3.2.1
   N(omega)-(L-Arginino)succinate ⇌ L-Arginine + Fumarate  (cytosol)
   Genes: WP_026464528.1

5. Arginine decarboxylase, EC 4.1.1.19
   L-Arginine + H+ → Agmatine + CO2  (cytosol)
   Genes: WP_026462749.1

6. Agmatinase, EC 3.5.3.11
   Agmatine + H2O → Putrescine + Urea  (cytosol)
   Genes: WP_026464726.1

7. Putrescine Transaminase, EC 2.6.1.82
   2-Oxoglutarate + Putrescine → 4-Aminobutanal + L-Glutamate  (cytosol)
   Genes: WP_026462662.1

8. Aminobutyraldehyde dehydrogenase, EC 1.2.1.3
   4-Aminobutanal + H2O + Nicotinamide adenine dinucleotide → 4-Aminobutanoate + 2 H+ + Nicotinamide adenine dinucleotide - reduced  (cytosol)
   Genes: WP_026464335.1

9. 4-aminobutyrate transaminase, EC 2.6.1.19
   4-Aminobutanoate + 2-Oxoglutarate → L-Glutamate + Succinic semialdehyde  (cytosol)
   Genes: WP_026464848.1

10. N-acetylglutamate synthase, EC 2.3.1.1
   Acetyl-CoA + L-Glutamate → N-Acetyl-L-glutamate + Coenzyme A + H+  (cytosol)

11. Acetylglutamate kinase, EC 2.7.2.8
   N-Acetyl-L-glutamate + ATP → N-Acetyl-L-glutamyl 5-phosphate + ADP  (cytosol)
   Genes: WP_026464530.1

12. N-acetyl-g-glutamyl-phosphate reductase, EC 1.2.1.38
   N-Acetyl-L-glutamate 5-semialdehyde + Nicotinamide adenine dinucleotide phosphate + Phosphate ⇌ N-Acetyl-L-glutamyl 5-phosphate + H+ + Nicotinamide adenine dinucleotide phosphate - reduced  (cytosol)
   Genes: WP_026464533.1

13. Acetylornithine transaminase, EC 2.6.1.11
   N2-Acetyl-L-ornithine + 2-Oxoglutarate ⇌ N-Acetyl-L-glutamate 5-semialdehyde + L-Glutamate  (cytosol)
   Genes: WP_026462662.1 or WP_026464532.1

14. N-acetylornithine deacetylase
   N-Acetyl-L-glutamate 5-semialdehyde + H2O → Acetate + L-Glutamate 5-semialdehyde  (cytosol)
   Genes: WP_034256965.1

15. L-glutamate 5-semialdehyde dehydratase (spontaneous)
   L-Glutamate 5-semialdehyde → 1-Pyrroline-5-carboxylate + H+ + H2O  (cytosol)
   Genes: none (spontaneous)

16. 1-pyrroline-5-carboxylate dehydrogenase, EC 1.5.1.12
   1-Pyrroline-5-carboxylate + 2 H2O + Nicotinamide adenine dinucleotide → L-Glutamate + H+ + Nicotinamide adenine dinucleotide - reduced  (cytosol)
   Genes: WP_026463302.1

17. Glutamate 5-kinase, EC 2.7.2.11
   ATP + L-Glutamate → ADP + L-Glutamate 5-phosphate  (cytosol)
   Genes: WP_026462529.1

18. Glutamate-5-semialdehyde dehydrogenase, EC 1.2.1.41
   L-Glutamate 5-phosphate + H+ + Nicotinamide adenine dinucleotide phosphate - reduced → L-Glutamate 5-semialdehyde + Nicotinamide adenine dinucleotide phosphate + Phosphate  (cytosol)
   Genes: WP_026462528.1

19. Pyrroline-5-carboxylate reductase, EC 1.5.1.2
   1-Pyrroline-5-carboxylate + 2 H+ + Nicotinamide adenine dinucleotide phosphate - reduced → Nicotinamide adenine dinucleotide phosphate + L-Proline  (cytosol)
   Genes: WP_026464529.1

20. Pyrroline-5-carboxylate reductase(nadh), EC 1.5.99.8
   1-Pyrroline-5-carboxylate + 2 H+ + Nicotinamide adenine dinucleotide - reduced → Nicotinamide adenine dinucleotide + L-Proline  (cytosol)
   Genes: WP_026464529.1

21. Succinate-semialdehyde dehydrogenase (NAD), EC 1.2.1.24
   H2O + Nicotinamide adenine dinucleotide + Succinic semialdehyde → 2 H+ + Nicotinamide adenine dinucleotide - reduced + Succinate  (cytosol)
   Genes: WP_026463048.1 or WP_026464643.1

22. Succinate-semialdehyde dehydrogenase (NADP), EC 1.2.1.79
   H2O + Nicotinamide adenine dinucleotide phosphate + Succinic semialdehyde → 2 H+ + Nicotinamide adenine dinucleotide phosphate - reduced + Succinate  (cytosol)
   Genes: WP_026463029.1 or WP_026464643.1

23. Ornithine transaminase, EC 2.6.1.13
   2-Oxoglutarate + Ornithine → L-Glutamate + L-Glutamate 5-semialdehyde  (cytosol)
   Genes: WP_026462662.1 or WP_026464532.1

24. Carbamoyl-phosphate synthase (glutamine-hydrolysing), EC 6.3.5.5
   2 ATP + L-Glutamine + H2O + Bicarbonate → 2 ADP + Carbamoyl phosphate + L-Glutamate + 2 H+ + Phosphate  (cytosol)
   Genes: WP_026461684.1 or WP_026461852.1 or (WP_026461684.1 and WP_026461852.1)

25. Glutathionylspermidine amidase, EC 3.5.1.-, 3.5.1.78
   Glutathionylspermidine + H2O → Reduced glutathione + Spermidine  (cytosol)
   Genes: WP_051360005.1

26. Glutathionylspermidine synthetase, EC 6.3.1.8, 6.3.1.9
   ATP + Reduced glutathione + Spermidine → ADP + Glutathionylspermidine + H+ + Phosphate  (cytosol)
   Genes: WP_051360005.1

Genes: WP_026464848.1, WP_026464335.1, WP_026464530.1, WP_034256965.1, WP_026462662.1, WP_026464532.1, WP_026464726.1, WP_026464533.1, WP_026462749.1, WP_026464528.1, WP_026464534.1, WP_026461684.1, WP_026461852.1, WP_026462528.1, WP_026462529.1, WP_051360005.1, WP_026464531.1, WP_026463302.1, WP_026464529.1, WP_026463048.1, WP_026464643.1, WP_026463029.1

Subsystem: Arginine and proline metabolism